MapMan bin: Cellular respiration > oxidative phosphorylation > NADH dehydrogenase complex > non-core modules > beta subcomplex > component NDUFB3
Species: Panicum hallii
Database: MapMan bin assignment (PLAZA 5.0)
Identifier: 2.4.1.4.2.3
Parent bin: Cellular respiration > oxidative phosphorylation > NADH dehydrogenase complex > non-core modules > beta subcomplex

Genes assigned to this bin (1):
- Pahal.1G272400
